SNARE interactions in vesicular transport - Zymoseptoria tritici
KEGG pathway ztr04130
Organism: Zymoseptoria tritici (Eukaryotes > Fungi > Ascomycetes > Dothideomycetes)
The steps and any description are KEGG's general ones. This genome's genes are matched to them by orthology.
Class: Genetic Information Processing > Folding, sorting and degradation

Interactions and regulation (reference wiring, genes placed by orthology)
- Key: -> activation, -| inhibition, => induced expression, =| repressed expression, --- binding, -+- dissociation, ..> indirect effect, -/- lost interaction, ... state change.
- MYCGRDRAFT_107091 [VAMP4] -> MYCGRDRAFT_58641 [STX1B_2_3]/MYCGRDRAFT_66031 [STX1B_2_3]
- MYCGRDRAFT_107091 [VAMP4] -> the complex of MYCGRDRAFT_25234 [STX16] + MYCGRDRAFT_98375 [VTI1]
- MYCGRDRAFT_67881 [YKT6] -> the complex of MYCGRDRAFT_98375 [VTI1] + MYCGRDRAFT_47666 [STX8]/MYCGRDRAFT_65974 [VAM7]
- BET1/MYCGRDRAFT_40070 [BET1] -> the complex of MYCGRDRAFT_68980 [SEC22] + MYCGRDRAFT_82382 [GOSR2] + MYCGRDRAFT_101897 [STX5]
- MYCGRDRAFT_68980 [SEC22] -> MYCGRDRAFT_109553 [SEC20]

Genes
- MYCGRDRAFT_58641: hypothetical protein [K08486]
- MYCGRDRAFT_66031: hypothetical protein [K08486]
- MYCGRDRAFT_25234: hypothetical protein [K08489]
- MYCGRDRAFT_101897: hypothetical protein [K08490]
- MYCGRDRAFT_98375: hypothetical protein [K08493]
- MYCGRDRAFT_67431: hypothetical protein [K08495]
- MYCGRDRAFT_82382: hypothetical protein [K08496]
- MYCGRDRAFT_109553: hypothetical protein [K08497]
- MYCGRDRAFT_47666: putative Syn8 snare [K08501]
- MYCGRDRAFT_65974: hypothetical protein [K08502]
- MYCGRDRAFT_40070: hypothetical protein [K08504]
- BET1 (MYCGRDRAFT_108150): putative BET1 v-SNARE [K08504]
- MYCGRDRAFT_107091: hypothetical protein [K08513]
- MYCGRDRAFT_101300: hypothetical protein [K08515]
- MYCGRDRAFT_67881: hypothetical protein [K08516]
- MYCGRDRAFT_68980: SNARE complex subunit SEC22 [K08517]
